Pathway: beta-Lactam resistance - Bifidobacterium animalis subsp. lactis Bl-04
KEGG pathway blc01501
Organism: Bifidobacterium animalis subsp. lactis Bl-04 (Prokaryotes > Bacteria > Actinomycetota > Bifidobacterium)
Genes are placed on KEGG's reference pathway by orthology. The organism may not use every step.
Class: Human Diseases > Drug resistance: antimicrobial

The beta-lactam antibiotics are the most widely used group of antibiotics, which exert their effect by interfering with the structural crosslinking of peptidoglycans in bacterial cell walls. Over the past decades, a rapid increase in the number of beta-lactam-resistant clinical isolates is observed. Bacterial resistance to beta-lactam antibiotics can be achieved by any of the following strategies: producing inactivating enzymes called beta-lactamases, altering the beta-lactam targets of penicillin-binding proteins (PBPs), reducing transport of beta-lactams into the periplasmic space via changes in porins, and using the mechanisms for exclusion of beta-lactams by way of efflux pumps. Resistance may result from intrinsic properties of organisms, through gene mutations, and through plasmid- and transposon-specified genes.

Interactions and regulation (reference wiring, genes placed by orthology)
* beta-Lactam antibiotics inhibits peptidoglycan synthetase.
* beta-Lactam antibiotics indirectly activates Balac_1145 [oppA] group (Balac_1145 [oppA], Balac_1286 [oppA], Balac_1144 [oppB], Balac_1143 [oppC], Balac_1142 [oppF]).
* Balac_1145 [oppA] group indirectly activates Balac_1025 [nagZ].

Genes
* Balac_1025: B-hexosaminidase [K01207; EC 3.2.1.52]
* Balac_1145: ABC-type oligopeptide transport system periplasmic component [K15580]
* Balac_1286: ABC-type transpoter [K15580]
* Balac_1144: ABC-type dipeptide/oligopeptide/nickel transport systems permease component [K15581]
* Balac_1143: peptide ABC transporter permease [K15582]
* Balac_1142: dipeptide transport ATP-binding protein [K10823]
* peptidoglycan synthetase (Balac_1204): penicillin-binding protein 3 [K03587; EC 3.4.16.4]
